Phosphatidylglycerol biosynthesis in Rhodoferax fermentans

Class: Phospholipid metabolism. Proteins placed by automatic annotation (unreviewed entries).

Sub-pathway: phosphatidylglycerol from CDP-diacylglycerol
Step 2 of 2: phosphatidylglycerophosphatase (EC 3.1.3.27). Genes: RF819_13735 (A0A1T1AUF0)
  a 1,2-diacyl-sn-glycero-3-phospho-(1'-sn-glycero-3'-phosphate) + H2O = a 1,2-diacyl-sn-glycero-3-phospho-(1'-sn-glycerol) + phosphate [RHEA:33751]
